Path2Models BMID000000141476: Amino sugar and nucleotide sugar metabolism
Organism: cyanobacterium UCYN-A
30 reactions and 42 genes.
The model assigns no subsystems; reactions are grouped by the KEGG pathway of their KEGG reaction, so a group may be only a fragment of its pathway. Arrows are two-way because the pipeline did not curate directions.

1. GDP-L-fucose:NADP+ 4-oxidoreductase (3,5-epimerizing) (MNXR2597_i), EC 1.1.1.271
   H(+) + GDP-4-dehydro-6-deoxy-alpha-D-mannose(2-) + NADPH ⇌ GDP-beta-L-fucose(2-) + NADP(+)  (intracellular)
   Genes: UCYN_08440

2. UDP-N-acetylmuramate:NADP+ oxidoreductase (MNXR55988_i), EC 1.1.1.158
   H(+) + UDP-N-acetyl-3-O-(1-carboxylatovinyl)-alpha-D-glucosamine + NADPH ⇌ NADP(+) + UDP-N-acetyl-alpha-D-muramate  (intracellular)
   Genes: UCYN_08130 or MetaCyc_GI71_789_MONOMER

3. UDP-N-acetylmuramate:NADP+ oxidoreductase (MNXR56251_i), EC 1.1.1.158
   H(+) + NADH(2-) + UDP-N-acetyl-3-O-(1-carboxylatovinyl)-alpha-D-glucosamine ⇌ UDP-N-acetyl-alpha-D-muramate + NAD(+)  (intracellular)
   Genes: UCYN_08130

4. UDP-glucose:NAD+ 6-oxidoreductase (MNXR24865_i), EC 1.1.1.22
   H2O + UDP-D-glucose(2-) + 2 NAD(+) ⇌ 3 H(+) + 2 NADH(2-) + UDP-alpha-D-glucuronate(3-)  (intracellular)
   Genes: UCYN_11770

5. UDP-glucuronate 4-epimerase (MNXR5459_i), EC 5.1.3.6
   UDP-alpha-D-galacturonate ⇌ UDP-alpha-D-glucuronate(3-)  (intracellular)
   Genes: UCYN_12340

6. UDP-glucuronate 5'-epimerase (MNXR6500_i), EC 5.1.3.12
   UDP-alpha-D-glucuronate(3-) ⇌ UDP-L-iduronate(3-)  (intracellular)
   Genes: MetaCyc_GI71_1201_MONOMER

7. UDP-N-acetyl-D-glucosamine 2-epimerase (MNXR55977_i), EC 3.2.1.-, 3.2.1.183, 5.1.3.14
   H2O + UDP-N-acetyl-alpha-D-glucosamine(2-) ⇌ H(+) + UDP + N-acetyl-alpha-D-mannosamine  (intracellular)
   Genes: UCYN_08850

8. N-Acetyl-D-glucosamine-6-phosphate amidohydrolase (MNXR542_i), EC 3.5.1.25
   H2O + N-acetyl-D-glucosamine 6-phosphate ⇌ acetate + 2-ammonio-2-deoxy-D-glucopyranose 6-phosphate(1-)  (intracellular)
   Genes: UCYN_05830 or MetaCyc_GI71_563_MONOMER

9. L-glutamine:D-fructose-6-phosphate isomerase (deaminating) (MNXR37162_i), EC 2.6.1.16
   L-glutamine zwitterion + beta-D-fructofuranose 6-phosphate(2-) ⇌ 2-ammonio-2-deoxy-D-glucopyranose 6-phosphate(1-) + L-glutamate  (intracellular)
   Genes: UCYN_03670 or UCYN_03750 or MetaCyc_GI71_349_MONOMER

10. D-glucosamine-6-phosphate aminohydrolase (ketol isomerizing) (MNXR37125_i), EC 3.5.99.6
   H2O + 2-ammonio-2-deoxy-D-glucopyranose 6-phosphate(1-) ⇌ NH4(+) + beta-D-fructofuranose 6-phosphate(2-)  (intracellular)
   Genes: UCYN_03750 or UCYN_03670 or MetaCyc_GI71_357_MONOMER

11. alpha-D-Glucose 6-phosphate ketol-isomerase (MNXR35757_i), EC 5.3.1.9
   beta-D-fructofuranose 6-phosphate(2-) ⇌ alpha-D-glucose 6-phosphate(2-)  (intracellular)
   Genes: UCYN_03710 or MetaCyc_GI71_353_MONOMER

12. alpha-D-Glucose 1-phosphate 1,6-phosphomutase (MNXR34277_i), EC 5.4.2.10, 5.4.2.2, 5.4.2.5, 5.4.2.6, 5.4.2.8
   alpha-D-glucose 6-phosphate(2-) ⇌ alpha-D-glucose 1-phosphate(2-)  (intracellular)
   Genes: UCYN_00830 or MetaCyc_GI71_76_MONOMER

13. ATP:alpha-D-glucose-1-phosphate adenylyltransferase (MNXR33815_i), EC 2.7.7.27
   H(+) + ATP + alpha-D-glucose 1-phosphate(2-) ⇌ diphosphate(3-) + ADP-D-glucose  (intracellular)
   Genes: UCYN_08010 or MetaCyc_GI71_777_MONOMER

14. GTP:alpha-D-mannose-1-phosphate guanylyltransferase (MNXR3412_i), EC 2.7.7.13
   H(+) + GTP + alpha-D-mannose 1-phosphate(2-) ⇌ diphosphate(3-) + GDP-alpha-D-mannose  (intracellular)
   Genes: UCYN_02150 or UCYN_11250 or MetaCyc_GI71_1093_MONOMER

15. GDP:D-mannose-1-phosphate guanylyltransferase (MNXR55693_i), EC 2.7.7.22
   H(+) + GDP-alpha-D-mannose + phosphate ⇌ H(+) + GDP(2-) + alpha-D-mannose 1-phosphate(2-)  (intracellular)
   Genes: UCYN_02150 or UCYN_11250 or MetaCyc_GI71_1093_MONOMER

16. D-mannose 6-phosphate 1,6-phosphomutase (MNXR4351_i), EC 5.4.2.8
   alpha-D-mannose 1-phosphate(2-) ⇌ D-mannopyranose 6-phosphate(2-)  (intracellular)
   Genes: MetaCyc_GI71_1113_MONOMER

17. D-mannose-6-phosphate aldose-ketose-isomerase (MNXR35641_i), EC 5.3.1.8
   beta-D-fructofuranose 6-phosphate(2-) ⇌ D-mannopyranose 6-phosphate(2-)  (intracellular)
   Genes: UCYN_02530 or UCYN_05090 or MetaCyc_GI71_240_MONOMER or MetaCyc_GI71_489_MONOMER or MetaCyc_GI71_1093_MONOMER

18. UTP:N-acetyl-alpha-D-glucosamine-1-phosphate uridylyltransferase (MNXR5200_i), EC 2.7.7.23
   H(+) + diphosphate(3-) + UDP-N-acetyl-alpha-D-glucosamine(2-) ⇌ H(+) + UTP (3-) + N-acetyl-alpha-D-glucosamine 1-phosphate(2-)  (intracellular)
   Genes: UCYN_00650 or MetaCyc_GI71_59_MONOMER

19. Acetyl-CoA:D-glucosamine-1-phosphate N-acetyltransferase (MNXR2417_i), EC 2.3.1.157
   H(+) + CoA + N-acetyl-alpha-D-glucosamine 1-phosphate(2-) ⇌ acetyl-CoA(4-) + alpha-D-glucosamine 1-phosphate(1-)  (intracellular)
   Genes: UCYN_00650 or MetaCyc_GI71_59_MONOMER

20. acetyl-CoA:D-glucosamine-6-phosphate N-acetyltransferase (MNXR375_i), EC 2.3.1.4
   H(+) + CoA + N-acetyl-D-glucosamine 6-phosphate ⇌ acetyl-CoA(4-) + 2-ammonio-2-deoxy-D-glucopyranose 6-phosphate(1-)  (intracellular)
   Genes: UCYN_05830

21. D-Glucosamine 1-phosphate 1,6-phosphomutase (MNXR4183_i), EC 5.4.2.10, 5.4.2.2
   alpha-D-glucosamine 1-phosphate(1-) ⇌ 2-ammonio-2-deoxy-D-glucopyranose 6-phosphate(1-)  (intracellular)
   Genes: UCYN_10200 or MetaCyc_GI71_988_MONOMER

22. UTP:alpha-D-glucose-1-phosphate uridylyltransferase (MNXR37123_i), EC 2.7.7.9
   H(+) + diphosphate(3-) + UDP-D-glucose(2-) ⇌ H(+) + UTP (3-) + alpha-D-glucose 1-phosphate(2-)  (intracellular)

23. UDP-glucose:alpha-D-galactose-1-phosphate uridylyltransferase (MNXR56013_i), EC 2.7.7.12
   alpha-D-galactose 1-phosphate(2-) + UDP-D-glucose(2-) ⇌ alpha-D-glucose 1-phosphate(2-) + UDP-alpha-D-galactose  (intracellular)

24. UDP-glucose 4-epimerase (MNXR55998_i), EC 5.1.3.2
   UDP-D-glucose(2-) ⇌ UDP-alpha-D-galactose  (intracellular)
   Genes: UCYN_08800 or MetaCyc_GI71_854_MONOMER

25. ATP:alpha-D-glucose 6-phosphotransferase (MNXR14890_i), EC 2.7.1.1, 2.7.1.2
   H(+) + alpha-D-glucose 6-phosphate(2-) + ADP ⇌ ATP + alpha-D-glucose  (intracellular)
   Genes: UCYN_02060 or UCYN_02290

26. Polyphosphate:D-glucose 6-phosphotransferase (MNXR14977_i), EC 2.7.1.63
   an oligophosphate + alpha-D-glucose ⇌ an oligophosphate + alpha-D-glucose 6-phosphate(2-)  (intracellular)
   Genes: UCYN_02060 or UCYN_02290

27. UDP-6-sulfo-6-deoxyglucose sulfohydrolase (MNXR56706_i), EC 3.13.1.1
   H2O + UDP-alpha-D-6-sulfoquinovose ⇌ UDP-D-glucose(2-) + HSO(3)(-)  (intracellular)
   Genes: UCYN_02170 or MetaCyc_GI71_206_MONOMER

28. UDP-N-acetyl-D-glucosamine 2-epimerase (MNXR55976_i), EC 5.1.3.14
   UDP-N-acetyl-alpha-D-glucosamine(2-) ⇌ UDP-N-acetyl-alpha-D-mannosamine  (intracellular)
   Genes: UCYN_08850 or MetaCyc_GI71_859_MONOMER

29. Phosphoenolpyruvate:UDP-N-acetyl-D-glucosamine 1-carboxyvinyl-transferase (MNXR55980_i), EC 2.5.1.7
   UDP-N-acetyl-alpha-D-glucosamine(2-) + phosphoenolpyruvate ⇌ UDP-N-acetyl-3-O-(1-carboxylatovinyl)-alpha-D-glucosamine + phosphate  (intracellular)
   Genes: UCYN_11700 or MetaCyc_GI71_1137_MONOMER

30. N-acetylmuramate 6-phosphate hydro-lyase (N-acetyl-D-glucosamine 6-phosphate forming) (MNXR393_i), EC 4.2.1.126
   (R)-lactate + N-acetyl-D-glucosamine 6-phosphate ⇌ N-acetyl-beta-muramate 6-phosphate + H2O  (intracellular)
   Genes: UCYN_12600 or MetaCyc_GI71_1225_MONOMER

Genes: UCYN_03710, MetaCyc_GI71_353_MONOMER, UCYN_00830, MetaCyc_GI71_76_MONOMER, UCYN_02060, UCYN_02290, UCYN_11770, UCYN_02530, UCYN_05090, MetaCyc_GI71_240_MONOMER, MetaCyc_GI71_489_MONOMER, MetaCyc_GI71_1093_MONOMER, UCYN_08440, UCYN_02150, UCYN_11250, UCYN_08800, MetaCyc_GI71_854_MONOMER, UCYN_03670, UCYN_03750, MetaCyc_GI71_349_MONOMER, UCYN_12340, UCYN_08010, MetaCyc_GI71_777_MONOMER, UCYN_00650, MetaCyc_GI71_59_MONOMER, UCYN_08850, MetaCyc_GI71_357_MONOMER, UCYN_05830, MetaCyc_GI71_563_MONOMER, UCYN_10200, MetaCyc_GI71_988_MONOMER, UCYN_02170, MetaCyc_GI71_206_MONOMER, MetaCyc_GI71_859_MONOMER, UCYN_11700, MetaCyc_GI71_1137_MONOMER, UCYN_08130, MetaCyc_GI71_789_MONOMER, UCYN_12600, MetaCyc_GI71_1225_MONOMER, MetaCyc_GI71_1201_MONOMER, MetaCyc_GI71_1113_MONOMER